Gut microbiome atlas model msp_0515: alpha-Linolenic acid metabolism
Organism: unclassified Clostridium (metagenomic species pangenome msp_0515)
6 reactions.
The model file names no subsystems; reactions are grouped by the subsystem or pathway that their identifiers have in BiGG, VMH, KEGG or MetaCyc, so a group may be only a fragment of its pathway.

reaction | equation | compartment | EC | gene rule | PMID
rxn07679 | H2O + trans-2-Enoyl-OPC8-CoA → 3-Hydroxy-OPC8-CoA | cytosol | 4.2.1.17, 4.2.1.74 | - | -
rxn07680 | NADH + H+ + 3-Oxo-OPC8-CoA → NAD + 3-Hydroxy-OPC8-CoA | cytosol | 1.1.1.35, 1.1.1.211 | - | -
rxn07683 | H2O + trans-2-Enoyl-OPC6-CoA → 3-Hydroxy-OPC6-CoA | cytosol | 4.2.1.17, 4.2.1.74 | - | -
rxn07684 | NADH + H+ + 3-Oxo-OPC6-CoA → NAD + 3-Hydroxy-OPC6-CoA | cytosol | 1.1.1.35, 1.1.1.211 | - | -
rxn07687 | H2O + trans-2-Enoyl-OPC4-CoA → 3-Hydroxy-OPC4-CoA | cytosol | 4.2.1.17, 4.2.1.74 | - | -
rxn07688 | NADH + H+ + 3-Oxo-OPC4-CoA → NAD + 3-Hydroxy-OPC4-CoA | cytosol | 1.1.1.35, 1.1.1.211 | - | -